Organism: Prochlorococcus marinus MIT 9313, genome GCF_000011485.1 (Cyanobacteriota); 7 of 10 orthologous groups of one pathway present.

- ThrA, Homoserine dehydrogenase (COG0460; EC 1.1.1.3): AKG35_RS06125 (WP_011130515.1, 438 aa)
  (1) L-homoserine + NAD(+) = L-aspartate 4-semialdehyde + NADH + H(+). (2) L-homoserine + NADP(+) = L-aspartate 4-semialdehyde + NADPH + H(+)
- MetA, Homoserine O-succinyltransferase (COG1897; EC 2.3.1.46): AKG35_RS04585 (WP_011130254.1, 297 aa)
  L-homoserine + succinyl-CoA = O-succinyl-L-homoserine + CoA
- MetC, Cystathionine gamma-synthase (COG0626; EC 2.5.1.48): AKG35_RS01195 (WP_011129604.1, 490 aa), AKG35_RS01200 (WP_011129605.1, 389 aa)
  O-succinyl-L-homoserine + L-cysteine = L,L-cystathionine + succinate + H(+)
- MET17, O-acetylhomoserine sulfhydrylase (COG2873; EC 2.5.1.49): AKG35_RS04580 (WP_011130253.1, 442 aa)
  O-acetyl-L-homoserine + methanethiol = L-methionine + acetate + H(+)
- MetH1, Methionine synthase I (cobalamin-dependent), methyltransferase domain (COG0646; EC 2.1.1.13): AKG35_RS03805 (WP_011130107.1, 1214 aa)
  (6S)-5-methyl-5,6,7,8-tetrahydrofolate + L-homocysteine = (6S)-5,6,7,8-tetrahydrofolate + L-methionine
- MetH2, Methionine synthase I, cobalamin-binding domain (COG1410; EC 2.1.1.13): AKG35_RS03805 (WP_011130107.1, 1214 aa)
  (6S)-5-methyl-5,6,7,8-tetrahydrofolate + L-homocysteine = (6S)-5,6,7,8-tetrahydrofolate + L-methionine
- MetK, S-adenosylmethionine synthetase (COG0192; EC 2.5.1.6): AKG35_RS08925 (WP_011131037.1, 419 aa)
  L-methionine + ATP + H2O = S-adenosyl-L-methionine + phosphate + diphosphate
Not found in this genome: MET2 (COG2021), MetE (COG0620), MetK2 (COG1812)

Pathway or system: Methionine biosynthesis.
